Pathway: Human cytomegalovirus infection - Ornithorhynchus anatinus (platypus)
KEGG pathway oaa05163
Organism: Ornithorhynchus anatinus (platypus) (Eukaryotes > Animals > Mammals > Monotremata)
Derived from the reference map by orthology, which does not show that the pathway is active here.
Class: Human Diseases > Infectious disease: viral

## Interactions and regulation (reference wiring, genes placed by orthology)
* Key: -> activation, -| inhibition, => induced expression, =| repressed expression, --- binding, -+- dissociation, ..> indirect effect, -/- lost interaction, ... state change.
* PDGFRA -> PIK3CA group (PIK3CA, PIK3CD, PIK3CG, PIK3CB, PIK3R2, PIK3R3, PIK3R5, PIK3R1, 100084726 [PIK3R1_2_3]); GRB2
* GRB2 -> SOS1/SOS2
* SOS1/SOS2 -> HRAS/KRAS/NRAS
* HRAS/KRAS/NRAS -> RAF1
* RAF1 -> MAP2K1/MAP2K2 (phosphorylation)
* MAP2K1/MAP2K2 -> MAPK1/MAPK3 (phosphorylation)
* MAPK1/MAPK3 -> ELK1; SP1
* PIK3CA group -> Phosphatidylinositol-3,4,5-trisphosphate
* Phosphatidylinositol-3,4,5-trisphosphate -> AKT1/AKT3/AKT2
* AKT1/AKT3/AKT2 -> IKBKG/CHUK/IKBKB (phosphorylation)
* AKT1/AKT3/AKT2 -| the complex of TSC2 + TSC1
* the complex of TSC2 + TSC1 -| RHEB
* RHEB -> MTOR
* MTOR -| EIF4EBP1 (phosphorylation)
* MTOR -> RPS6KB1/RPS6KB2 (phosphorylation)
* IKBKG/CHUK/IKBKB -> NFKB1/RELA/100081469 [NFKB1] (indirect effect)
* EGFR -> GRB2
* EGFR -> PIK3CA group (indirect effect)
* TNF -> TNFRSF1A
* TNFRSF1A -> the complex of RIPK1/114805391 [RIPK1] + TRADD + TRAF5 + TRAF2/100681066 [TRAF2]
* the complex of RIPK1/114805391 [RIPK1] + TRADD + TRAF5 + TRAF2/100681066 [TRAF2] -> CHUK/IKBKB/IKBKG
* CHUK/IKBKB/IKBKG phosphorylates NFKBIA
* NFKBIA -+- NFKB1/RELA/100081469 [NFKB1]
* NFKB1/RELA/100081469 [NFKB1] => 103170567 [IL8]; IL6
* the complex of ITGAV + ITGB3 -> SRC
* SRC -> RAC1/RAC2/RAC3
* RAC1/RAC2/RAC3 -| RHOA/100079193 [RHOA]
* CGAS/103165103 [CGAS] -> Cyclic GMP-AMP
* Cyclic GMP-AMP -> STING1/100077997 [STING1]
* STING1/100077997 [STING1] -> TBK1
* TBK1 -> IRF3 (phosphorylation)
* IRF3 => IFNK group (IFNK, IFN1, IFN3, 114807941 [IFNA], 114807967 [IFNA]); IFNB1
* 103165286 [IL1B] -> IL1R1
* IL1R1 -> CHUK/IKBKB/IKBKG (indirect effect)
* GNB1 group (GNB1, GNB2, GNB3, GNB4, GNB5, GNG2, GNG3, GNG4, GNG5, GNG7, GNG8, GNG10, GNG14, GNG12, GNG13, GNGT1, GNGT2, 100087037 [GNB5], 114813799 [GNG11]) -> PIK3CA group
* AKT1/AKT3/AKT2 -> CHUK/IKBKB/IKBKG (phosphorylation)
* GNA11 group (GNA11, 100080691 [GNAQ], 100080718 [GNAQ], 114808753 [GNA11]) -> PLCB1 group (PLCB1, PLCB3, PLCB4, PLCB2)
* PLCB1 group -> D-myo-Inositol 1,4,5-trisphosphate; Diacylglycerol
* D-myo-Inositol 1,4,5-trisphosphate -> ITPR1 group (ITPR1, ITPR2, ITPR3, 100681668 [ITPR1])
* Calcium cation -> CALM1 group (CALM1, CALM2, CALML4, CALM3, CALML3, 100085924 [CALM], 103165382 [CALM])
* CALM1 group --- PPP3CB group (PPP3CB, PPP3CA, PPP3CC, PPP3R1, CHP1, 100080461 [PPP3C], 100084594 [PPP3C])
* PPP3CB group -> NFATC3 group (NFATC3, NFATC2, NFATC1, NFAT5, NFATC4, 100093569 [NFATC1]) (dephosphorylation)
* NFATC3 group => 103170567 [IL8]; PTGS2
* PTGS2 -> Prostaglandin E2 (indirect effect)
* Prostaglandin E2 -> PTGER1 group (PTGER1, PTGER2, PTGER3, PTGER4)
* PTGER1 group -> GNAS; GNAI1 group (GNAI1, GNAI2, GNAI3, GNAO1, 100074566 [GNAO]); GNB1 group
* PIK3CA group -> AKT1/AKT3/AKT2 (indirect effect)
* AKT1/AKT3/AKT2 -| GSK3B
* GSK3B -| CTNNB1
* CTNNB1 => CCND1; MYC
* GNAI1 group -| ADCY1 group (ADCY1, ADCY2, ADCY3, ADCY4, ADCY5, ADCY6, ADCY7, ADCY8, ADCY9)
* ADCY1 group -> PRKACB/PRKX/PRKACA (indirect effect)
* PRKACB/PRKX/PRKACA -> CTNNB1 (indirect effect)
* GNAS -> ADCY1 group
* GNA12/GNA13/100078905 [GNA13] -> ARHGEF1 group (ARHGEF1, ARHGEF11, ARHGEF12, AKAP13)
* ARHGEF1 group -> RHOA/100079193 [RHOA]
* RHOA/100079193 [RHOA] -> ROCK2/ROCK1
* ROCK2/ROCK1 -> CTNNB1
* IL6 -> IL6R
* IL6R -> JAK1
* JAK1 -> STAT3
* STAT3 => CCND1; PTGS2; VEGFA
* GNB1 group -> PLCB1 group
* GNB1 group -> RHOA/100079193 [RHOA] (indirect effect)
* RHOA/100079193 [RHOA] -> MAP2K6 (indirect effect)
* MAP2K6 -> MAPK13 group (MAPK13, MAPK11, MAPK14, MAPK12)
* MAPK13 group -> CREB1 group (CREB1, ATF2, ATF4, CREB3L1, CREB3L3, CREB3L2, CREB3, CREB5, ATF6B) (indirect effect)
* CXCL12 -> CXCR4
* CXCR4 -> GNB1 group
* PRKACB/PRKX/PRKACA -> CREB1 group
* Calcium cation -> PRKCA/PRKCB/PRKCG
* PRKCA/PRKCB/PRKCG -> PTK2B (indirect effect)
* PTK2B -> the complex of PTK2 + CRKL/CRK + BCAR1/100088604 [BCAR1] + PXN
* IL10RA/IL10RB -> JAK1
* the complex of TAP1/TAP2 + TAPBP --- the complex of PDIA3 + CALR/100083524 [CALR]/100091528 [CALR]
* the complex of PDIA3 + CALR/100083524 [CALR]/100091528 [CALR] --- 100075931 [MHC1] group (100075931 [MHC1], 100076050 [MHC1], 100078249 [MHC1], 100078585 [MHC1], 100080932 [MHC1], 100085024 [MHC1], 100086501 [MHC1], 100086751 [MHC1], 100089934 [MHC1], 100091425 [MHC1], 100093242 [MHC1], 100093248 [MHC1], 100529072 [MHC1], 103166556 [MHC1], 103167834 [MHC1], 103169177 [MHC1], 114805429 [MHC1], 114818227 [MHC1])
* 100075931 [MHC1] group --- B2M
* 100083932 [CDKN2A] -| MDM2
* MDM2 -| TP53
* TP53 => CDKN1A
* CDKN1A -| the complex of CDK6 + CCND1
* the complex of CDK6 + CCND1 phosphorylates RB1
* RB1 -+- E2F1/E2F2/E2F3
* 100083932 [CDKN2A] -| the complex of CDK6 + CCND1
* TNFRSF1A --- TRADD
* TRADD -> FADD
* FADD -> CASP8/100087835 [CASP8]
* CASP8/100087835 [CASP8] -> BID; CASP3
* BID -> BAX; BAK1
* BAK1 -> 100077443 [CYC]
* 100077443 [CYC] -> CASP9
* CASP9 -> CASP3
* BAX -> 100077443 [CYC]
* FASLG -> FAS/100083180 [TNFRSF6]
* FAS/100083180 [TNFRSF6] -> FADD

## Genes
* PIK3CA (100073788): phosphatidylinositol-4 [K00922; EC 2.7.1.153]
* PIK3CD (100074273): phosphatidylinositol 4,5-bisphosphate 3-kinase catalytic subunit delta isoform isoform X1 [K00922; EC 2.7.1.153]
* PIK3CG (100078046): phosphatidylinositol-4 [K00922; EC 2.7.1.153]
* PIK3CB (100086270): phosphatidylinositol-4,5-bisphosphate 3-kinase, catalytic subunit beta [K00922; EC 2.7.1.153]
* CDK6 (100091822): cyclin-dependent kinase 6-like [K02091; EC 2.7.11.22]
* CTNNB1 (100080628): catenin beta-1-like [K02105]
* BAX (114814649): apoptosis regulator BAX isoform X1 [K02159]
* CALM1 (100075369): calmodulin-like [K02183]
* CALM2 (100083509): calmodulin-2 [K02183]
* CALML4 (100085837): calmodulin-like protein 4 isoform X1 [K02183]
* 100085924: uncharacterized LOC100085924 [K02183]
* 103165382: calmodulin-A-like [K02183]
* CALM3 (114812128): calmodulin-3 [K02183]
* CALML3 (114816270): calmodulin-like protein 3 [K02183]
* CASP3 (100087105): caspase-3-like [K02187; EC 3.4.22.56]
* FADD (100075638): protein FADD-like [K02373]
* 100081469: nuclear factor NF-kappa-B p105 subunit-like [K02580]
* NFKB1 (100083819): nuclear factor NF-kappa-B p105 subunit-like [K02580]
* PIK3R2 (100080187): phosphoinositide-3-kinase, regulatory subunit 2 (beta) [K02649]
* PIK3R3 (100082075): phosphatidylinositol 3-kinase regulatory subunit gamma-like [K02649]
* PIK3R5 (100084050): phosphoinositide 3-kinase regulatory subunit 5-like [K02649]
* 100084726: phosphatidylinositol 3-kinase regulatory subunit alpha-like [K02649]
* PIK3R1 (103167126): phosphatidylinositol 3-kinase regulatory subunit alpha [K02649]
* PRKCA (100079107): protein kinase C alpha type-like [K02677; EC 2.7.11.13]
* HRAS (114809992): GTPase HRas [K02833]
* RIPK1 (100079746): receptor-interacting serine/threonine-protein kinase 1-like [K02861; EC 2.7.11.1]
* 114805391: receptor-interacting serine/threonine-protein kinase 1-like isoform X1 [K02861; EC 2.7.11.1]
* GSK3B (100092089): glycogen synthase kinase-3 beta-like [K03083; EC 2.7.11.26]
* SOS1 (100078989): son of sevenless homolog 1 (Drosophila) [K03099]
* SOS2 (100084645): son of sevenless homolog 2 (Drosophila) [K03099]
* TNF (100085643): tumor necrosis factor-like [K03156]
* TNFRSF1A (100085735): tumor necrosis factor receptor superfamily member 1A isoform X1 [K03158]
* TRADD (100079508): tumor necrosis factor receptor type 1-associated DEATH domain protein-like [K03171]
* 100681066: TNF receptor-associated factor 2-like [K03173; EC 2.3.2.27]
* TRAF2 (100681935): TNF receptor-associated factor 2 isoform X1 [K03173; EC 2.3.2.27]
* 100083187: c-C chemokine receptor type 1-like [K04176]
* 100083206: c-C chemokine receptor type 3-like [K04178]
* 100083227: c-C chemokine receptor type 5-like [K04180]
* 100083248: c-C chemokine receptor type 5-like [K04180]
* CXCR4 (100079713): uncharacterized LOC100079713 [K04189]
* PTGER1 (100086373): prostaglandin E2 receptor EP1 subtype-like [K04258]
* PTGER2 (100085048): prostaglandin E2 receptor EP2 subtype-like [K04259]
* PTGER3 (103165753): prostaglandin E2 receptor EP3 subtype [K04260]
* PTGER4 (100075455): prostaglandin E2 receptor EP4 subtype-like [K04261]
* PRKACB (100078846): cAMP-dependent protein kinase catalytic subunit alpha-like [K04345; EC 2.7.11.11]
* PRKX (100083943): serine/threonine-protein kinase PRKX-like [K04345; EC 2.7.11.11]
* PRKACA (100088079): cAMP-dependent protein kinase catalytic subunit alpha-like [K04345; EC 2.7.11.11]
* GNA12 (100082592): guanine nucleotide-binding protein subunit alpha-12-like [K04346]
* GNG14 (100078907): guanine nucleotide-binding protein G(I)/G(S)/G(O) subunit gamma-12-like [K04347]
* GNG12 (100081920): guanine nucleotide-binding protein G(I)/G(S)/G(O) subunit gamma-12-like [K04347]
* PPP3CB (100073776): protein phosphatase 3, catalytic subunit, beta isozyme [K04348; EC 3.1.3.16]
* 100080461: calcineurin subunit A-like [K04348; EC 3.1.3.16]
* PPP3CA (100083890): protein phosphatase 3, catalytic subunit, alpha isozyme [K04348; EC 3.1.3.16]
* 100084594: calcineurin subunit A-like [K04348; EC 3.1.3.16]
* PPP3CC (100087467): protein phosphatase 3, catalytic subunit, gamma isozyme [K04348; EC 3.1.3.16]
* EGFR (100075894): epidermal growth factor receptor [K04361; EC 2.7.10.1]
* PDGFRA (100084432): platelet-derived growth factor receptor, alpha polypeptide [K04363; EC 2.7.10.1]
* GRB2 (100075806): growth factor receptor-bound protein 2-B-like [K04364]
* RAF1 (100089456): RAF proto-oncogene serine/threonine-protein kinase-like [K04366; EC 2.7.11.1]
* MAP2K1 (100080362): dual specificity mitogen-activated protein kinase kinase 1-like [K04368; EC 2.7.12.2]
* MAP2K2 (100087942): dual specificity mitogen-activated protein kinase kinase 2-like [K04369; EC 2.7.12.2]
* MAPK1 (100085480): mitogen-activated protein kinase 1-like [K04371; EC 2.7.11.24]
* MAPK3 (100086487): mitogen-activated protein kinase 3 [K04371; EC 2.7.11.24]
* ATF4 (100089902): cyclic AMP-dependent transcription factor ATF-4-like [K04374]
* ELK1 (100681469): ETS domain-containing protein Elk-1 isoform X1 [K04375]
* MYC (100079391): myc proto-oncogene protein-like [K04377]
* IL1R1 (100084073): interleukin-1 receptor type 1-like [K04386]
* FASLG (100081646): tumor necrosis factor ligand superfamily member 6-like [K04389]
* 100083180: tumor necrosis factor receptor superfamily member 6-like [K04390]
* FAS (103165091): tumor necrosis factor receptor superfamily member 6 isoform X1 [K04390]
* RAC1 (100076220): ras-related C3 botulinum toxin substrate 1-like [K04392]
* CASP8 (100082949): caspase-8-like [K04398; EC 3.4.22.61]
* 100087835: caspase-8-like [K04398; EC 3.4.22.61]
* CASP9 (100092345): caspase-9-like [K04399; EC 3.4.22.62]
* MAP2K6 (100078394): dual specificity mitogen-activated protein kinase kinase 6-like [K04433; EC 2.7.12.2]
* CRKL (100076081): crk-like protein-like [K04438]
* CRK (100092854): adapter molecule crk-like [K04438]
* MAPK13 (100078507): mitogen-activated protein kinase 13-like [K04441; EC 2.7.11.24]
* MAPK11 (100091330): mitogen-activated protein kinase 11-like [K04441; EC 2.7.11.24]
* MAPK14 (100092264): mitogen-activated protein kinase 14 isoform X1 [K04441; EC 2.7.11.24]
* MAPK12 (100093026): mitogen-activated protein kinase 12-like [K04441; EC 2.7.11.24]
* NFATC3 (100073470): nuclear factor of activated T-cells, cytoplasmic, calcineurin-dependent 3 [K04446, K17333]
* NFATC2 (100077893): nuclear factor of activated T-cells, cytoplasmic, calcineurin-dependent 2 [K04446, K17332]
* NFATC1 (100078396): nuclear factor of activated T-cells [K04446]
* NFAT5 (100079055): nuclear factor of activated T-cells 5, tonicity-responsive [K04446]
* 100093569: nuclear factor of activated T-cells [K04446]
* ATF2 (100077942): activating transcription factor 2 [K04450]
* TP53 (100092821): cellular tumor antigen p53 [K04451]
* AKT1 (100081473): RAC-alpha serine/threonine-protein kinase-like [K04456; EC 2.7.11.1]
* AKT3 (100083320): RAC-gamma serine/threonine-protein kinase-like [K04456; EC 2.7.11.1]
* AKT2 (100090267): RAC-beta serine/threonine-protein kinase isoform X2 [K04456; EC 2.7.11.1]
* CHUK (100082351): conserved helix-loop-helix ubiquitous kinase [K04467; EC 2.7.11.10]
* CCND1 (100075081): G1/S-specific cyclin-D1-like [K04503]
* RHOA (100073519): transforming protein RhoA-like [K04513]
* 100079193: transforming protein RhoA-like [K04513]
* ROCK2 (100073941): rho-associated protein kinase 2-like [K04514, K17388; EC 2.7.11.39, 2.7.11.39]
* ROCK1 (100079648): rho-associated protein kinase 1 [K04514; EC 2.7.11.39]
* 103165286: interleukin 1 beta [K04519]
* 100074566: guanine nucleotide-binding protein G(o) subunit alpha-like [K04534]
* GNAO1 (100079602): guanine nucleotide-binding protein G(o) subunit alpha isoform X1 [K04534]
* GNB1 (100077049): guanine nucleotide binding protein (G protein), beta polypeptide 1 [K04536]
* GNB2 (114807890): guanine nucleotide-binding protein G(I)/G(S)/G(T) subunit beta-2 [K04537]
* GNB4 (100073829): guanine nucleotide binding protein (G protein), beta polypeptide 4 [K04538]
* GNB5 (100081114): guanine nucleotide-binding protein subunit beta-5-like [K04539]
* 100087037: guanine nucleotide-binding protein subunit beta-5-like [K04539]
* GNG3 (100082845): guanine nucleotide-binding protein G(I)/G(S)/G(O) subunit gamma-3-like [K04540]
* GNG4 (114805646): guanine nucleotide-binding protein G(I)/G(S)/G(O) subunit gamma-4 [K04541]
* GNG5 (100092247): guanine nucleotide-binding protein G(I)/G(S)/G(O) subunit gamma-5-like [K04542]
* GNG7 (100076953): guanine nucleotide-binding protein G(I)/G(S)/G(O) subunit gamma-7-like [K04543]
* GNG8 (100088135): guanine nucleotide-binding protein G(I)/G(S)/G(O) subunit gamma-8 [K04544]
* GNG10 (100081252): guanine nucleotide binding protein (G protein), gamma 10 [K04545]
* 114813799: guanine nucleotide-binding protein G(I)/G(S)/G(O) subunit gamma-11 [K04546]
* GNG13 (100085219): guanine nucleotide-binding protein G(I)/G(S)/G(O) subunit gamma-13-like [K04547]
* GNGT1 (100077961): guanine nucleotide-binding protein G(T) subunit gamma-T1-like [K04548]
* GNGT2 (114815157): guanine nucleotide-binding protein G(I)/G(S)/G(O) subunit gamma-T2 [K04549]
* GNAI1 (100075665): guanine nucleotide-binding protein G(i) subunit alpha-1-like [K04630]
* GNAI2 (100077742): guanine nucleotide-binding protein G(i) subunit alpha-2 isoform X1 [K04630]
* GNAI3 (100089995): guanine nucleotide-binding protein G(k) subunit alpha-like [K04630]
* GNAS (100080392): guanine nucleotide-binding protein G(s) subunit alpha-like [K04632]
* 100080691: guanine nucleotide-binding protein G(q) subunit alpha-like [K04634]
* 100080718: guanine nucleotide-binding protein G(q) subunit alpha-like [K04634]
* GNA11 (100084804): guanine nucleotide-binding protein subunit alpha-11-like [K04635]
* 114808753: guanine nucleotide-binding protein subunit alpha-11-like [K04635]
* 100078905: guanine nucleotide-binding protein subunit alpha-13-like [K04639]
* GNA13 (103166871): guanine nucleotide-binding protein subunit alpha-13 isoform X1 [K04639]
* SP1 (114814764): transcription factor Sp1 [K04684]
* RPS6KB1 (100078852): ribosomal protein S6 kinase beta-1-like [K04688; EC 2.7.11.1]
* RPS6KB2 (100087780): serine/threonine-protein kinase psk1-like [K04688; EC 2.7.11.1]
* STAT3 (100087932): signal transducer and activator of transcription 3 isoform X2 [K04692]
* BID (100088569): uncharacterized LOC100088569 [K04726]
* NFKBIA (100090081): NF-kappa-B inhibitor alpha-like [K04734]
* RELA (100074633): transcription factor p65-like [K04735]
* ITPR1 (100075749): inositol 1,4,5-trisphosphate receptor type 1 isoform X1 [K04958]
* 100681668: inositol 1 [K04958]
* ITPR2 (103164954): inositol 1,4,5-trisphosphate receptor type 2 [K04959]
* ITPR3 (100088770): inositol 1,4,5-trisphosphate receptor type 3 [K04960]
* 100083635: c-X-C chemokine receptor type 1-like [K05050]
* 100091990: c-X-C chemokine receptor type 1-like [K05050]
* IL6R (114808214): interleukin-6 receptor subunit alpha [K05055]
* IL10RA (103167426): interleukin-10 receptor subunit alpha [K05134]
* IL10RB (100083520): interleukin-10 receptor subunit beta-like [K05135]
* IL6 (100083298): interleukin-6-like [K05405]
* 103170724: C-C motif chemokine 3 [K05408]
* TBK1 (100076520): TANK-binding kinase 1 [K05410; EC 2.7.11.10]
* IRF3 (114814621): interferon regulatory factor 3 [K05411]
* IFNK (100075136): type I interferon 2 [K05414]
* IFN1 (100075287): type I interferon 1 [K05414]
* IFN3 (100075323): type I interferon 3 [K05414]
* 114807941: interferon alpha [K05414]
* 114807967: interferon alpha [K05414]
* IFNB1 (100082925): type I interferon 6 [K05415]
* VEGFA (100077009): vascular endothelial growth factor A-like [K05448]
* CX3CL1 (100080495): fractalkine-like [K05508]
* TAP1 (100088116): antigen peptide transporter 1 [K05653; EC 7.4.2.14]
* TAP2 (100529066): transporter 2, ATP-binding cassette, sub-family B (MDR/TAP) [K05654; EC 7.4.2.14]
* SRC (107547224): proto-oncogene tyrosine-protein kinase Src isoform X1 [K05704; EC 2.7.10.2]
* PTK2 (100076789): PTK2 protein tyrosine kinase 2 [K05725; EC 2.7.10.2]
* BCAR1 (100085802): breast cancer anti-estrogen resistance protein 1 isoform X1 [K05726]
* 100088604: breast cancer anti-estrogen resistance protein 1-like [K05726]
* PXN (100092267): paxillin-like [K05760]
* PLCB1 (100078508): 1-phosphatidylinositol-4 [K05858; EC 3.1.4.11]
* PLCB3 (100081349): 1-phosphatidylinositol 4,5-bisphosphate phosphodiesterase beta-3 [K05858; EC 3.1.4.11]
* PLCB4 (100084272): 1-phosphatidylinositol 4,5-bisphosphate phosphodiesterase beta-4 isoform X1 [K05858; EC 3.1.4.11]
* PLCB2 (100086536): 1-phosphatidylinositol 4,5-bisphosphate phosphodiesterase beta-2 [K05858; EC 3.1.4.11]
* CREB1 (100093310): cyclic AMP-responsive element-binding protein 1-like [K05870]
* PTK2B (100085161): PTK2B protein tyrosine kinase 2 beta [K05871; EC 2.7.10.2]
* PPP3R1 (100083665): calcineurin subunit B type 1-like [K06268]
* CHP1 (100091649): calcium-binding protein p22-like [K06268]
* ITGAV (100085661): integrin alpha-V-like [K06487]
* ITGB3 (100087119): integrin beta-3-like [K06493]
* RB1 (100083537): retinoblastoma 1 [K06618]
* E2F3 (100090475): transcription factor E2F3-like [K06620]
* 100083932: cyclin-dependent kinase inhibitor 2A [K06621]
* CDKN1A (114813305): cyclin-dependent kinase inhibitor 1 [K06625]
* MDM2 (100080712): E3 ubiquitin-protein ligase Mdm2-like [K06643; EC 2.3.2.27]
* 100075931: RLA class I histocompatibility antigen [K06751]
* 100076050: DLA class I histocompatibility antigen [K06751]
* 100078249: HLA class I histocompatibility antigen [K06751]
* 100078585: MHC class I-2 antigen [K06751]
* 100080932: RLA class I histocompatibility antigen [K06751]
* 100085024: RT1 class I histocompatibility antigen [K06751]
* 100086501: zinc-alpha-2-glycoprotein-like [K06751]
* 100086751: RT1 class I histocompatibility antigen [K06751]
* 100089934: H-2 class I histocompatibility antigen, Q10 alpha chain-like [K06751]
* 100091425: h-2 class I histocompatibility antigen [K06751]
* 100093242: class I histocompatibility antigen, Non-RT1.A alpha-1 chain-like isoform X1 [K06751]
* 100093248: RLA class I histocompatibility antigen [K06751]
* 100529072: MHC class I-1 antigen precursor [K06751]
* 103166556: zinc-alpha-2-glycoprotein-like [K06751]
* 103167834: major histocompatibility complex class I-related gene protein-like [K06751]
* 103169177: zinc-alpha-2-glycoprotein-like [K06751]
* 114805429: zinc-alpha-2-glycoprotein-like isoform X1 [K06751]
* 114818227: class I histocompatibility antigen, F10 alpha chain-like [K06751]
* MTOR (100079751): mechanistic target of rapamycin (serine/threonine kinase) [K07203; EC 2.7.11.1]
* EIF4EBP1 (100084037): eukaryotic translation initiation factor 4E-binding protein 1-like [K07205]
* TSC1 (100080641): tuberous sclerosis 1 [K07206]
* TSC2 (100086661): tuberin-like [K07207]
* RHEB (100082482): uncharacterized LOC100082482 [K07208]
* IKBKB (100078925): inhibitor of kappa light polypeptide gene enhancer in B-cells, kinase beta [K07209; EC 2.7.11.10]
* IKBKG (100073613): NF-kappa-B essential modulator-like [K07210]
* ARHGEF12 (100073922): Rho guanine nucleotide exchange factor (GEF) 12 [K07532]
* GNB3 (100090311): guanine nucleotide-binding protein G(I)/G(S)/G(T) subunit beta-3-like [K07825]
* GNG2 (100084993): guanine nucleotide-binding protein G(I)/G(S)/G(O) subunit gamma-2-like [K07826]
* KRAS (100085430): GTPase KRas-like [K07827]
* NRAS (100074671): GTPase NRas [K07828]
* RAC2 (100092844): ras-related C3 botulinum toxin substrate 2-like [K07860]
* RAC3 (114808823): ras-related C3 botulinum toxin substrate 3 [K07861]
* ADCY1 (103168601): LOW QUALITY PROTEIN: adenylate cyclase type 1 [K08041; EC 4.6.1.1]
* ADCY2 (100089708): adenylate cyclase 2 (brain) [K08042; EC 4.6.1.1]
* ADCY3 (100085901): adenylate cyclase 3 [K08043; EC 4.6.1.1]
* ADCY4 (103168714): adenylate cyclase type 4 isoform X1 [K08044; EC 4.6.1.1]
* ADCY5 (114811232): adenylate cyclase type 5 [K08045; EC 4.6.1.1]
* ADCY6 (100081118): adenylate cyclase type 6-like [K08046; EC 4.6.1.1]
* ADCY7 (100076221): adenylate cyclase type 7-like [K08047; EC 4.6.1.1]
* ADCY8 (100077908): adenylate cyclase 8 (brain) [K08048; EC 4.6.1.1]
* ADCY9 (100080569): adenylate cyclase type 9-like [K08049; EC 4.6.1.1]
* B2M (791104): beta-2-microglobulin [K08055]
* PDIA3 (100088193): protein disulfide-isomerase A3-like [K08056; EC 5.3.4.1]
* 100083524: calreticulin-like [K08057]
* 100091528: calreticulin [K08057]
* CALR (120638088): calreticulin [K08057]
* TAPBP (114807670): tapasin [K08058]
* 100077443: cytochrome c-like [K08738]
* CREB5 (100080655): cyclic AMP-responsive element-binding protein 5-like [K09047]
* CREB3L1 (100076562): cyclic AMP-responsive element-binding protein 3-like protein 1-like [K09048]
* CREB3L3 (100078176): cyclic AMP-responsive element-binding protein 3-like protein 3-like [K09048]
* CREB3L2 (100092528): cyclic AMP-responsive element-binding protein 3-like protein 2-like [K09048]
* CREB3 (103165821): cyclic AMP-responsive element-binding protein 3 [K09048]
* ATF6B (100080771): cyclic AMP-dependent transcription factor ATF-6 beta-like [K09049]
* E2F2 (100085053): transcription factor E2F2-like [K09389]
* TRAF5 (100078367): TNF receptor-associated factor 5 [K09849]
* 103170567: interleukin 8 [K10030]
* CXCL12 (100082099): stromal cell-derived factor 1-like [K10031]
* JAK1 (100082981): tyrosine-protein kinase JAK1 isoform X1 [K11217; EC 2.7.10.2]
* PTGS2 (100086096): prostaglandin G/H synthase 2-like [K11987; EC 1.14.99.1]
* ARHGEF1 (100078658): LOW QUALITY PROTEIN: rho guanine nucleotide exchange factor 1 [K12330]
* ARHGEF11 (103169013): rho guanine nucleotide exchange factor 11 [K12331]
* 100077997: transmembrane protein 173-like [K12654]
* STING1 (100088829): stimulator of interferon genes protein [K12654]
* CCL4 (100081620): C-C motif chemokine 4 [K12964]
* BAK1 (114813317): bcl-2 homologous antagonist/killer isoform X1 [K14021]
* AKAP13 (100078722): A-kinase anchor protein 13 [K16529]
* NFATC4 (114815911): nuclear factor of activated T-cells, cytoplasmic 4 [K17334]
* E2F1 (100087014): transcription factor E2F1 [K17454]
* CGAS (100087769): cyclic GMP-AMP synthase [K17834; EC 2.7.7.86]
* 103165103: cyclic GMP-AMP synthase-like [K17834; EC 2.7.7.86]
* PRKCB (100074181): protein kinase C beta type isoform X1 [K19662; EC 2.7.11.13]
* PRKCG (100085442): protein kinase C gamma type [K19663; EC 2.7.11.13]
* TAPBPL (100088766): tapasin-related protein [K28445]
